Thiamine diphosphate biosynthesis in Rozella allomycis CSF55

Class: Cofactor biosynthesis. Proteins placed by automatic annotation (unreviewed entries).

Sub-pathway: thiamine diphosphate from thiamine
Step 1 of 1: thiamine diphosphokinase (EC 2.7.6.2). Genes: O9G_002772 (A0A075B1P4)
  thiamine + ATP = thiamine diphosphate + AMP + H(+) [RHEA:11576]
